Pyridoxine 5'-phosphate biosynthesis in Streptomyces monashensis

Class: Cofactor biosynthesis. Proteins placed by automatic annotation (unreviewed entries).

Sub-pathway: pyridoxine 5'-phosphate from D-erythrose 4-phosphate
Step 3 of 5: phosphoserine transaminase (EC 2.6.1.52). Genes: serC (BIV23_19265, A0A1S2QEE9)
  4-(phosphooxy)-L-threonine + 2-oxoglutarate = (R)-3-hydroxy-2-oxo-4-phosphooxybutanoate + L-glutamate [RHEA:16573]
  O-phospho-L-serine + 2-oxoglutarate = 3-phosphooxypyruvate + L-glutamate [RHEA:14329]
